Pathway: Fructose and mannose metabolism - Curtobacterium pomorum
KEGG pathway cpom00051
Organism: Curtobacterium pomorum (Prokaryotes > Bacteria > Actinomycetota > Curtobacterium)
Projected from a reference pathway through KEGG orthologs, so not all of it need apply to this organism.
Only part of this genome's gene assignments is listed here.
Class: Metabolism > Carbohydrate metabolism

Reactions
- D-Fructose 1,6-bisphosphate => D-Fructose 6-phosphate. D-Fructose 1,6-bisphosphate + H2O <=> D-Fructose 6-phosphate + Orthophosphate (R00762, EC 3.1.3.11). Catalysed by fructose-1,6-bisphosphatase II: glpX (ACGH48_04785).
- L-Rhamnose <=> L-Rhamnulose (R02437, EC 5.3.1.14). Catalysed by L-rhamnose isomerase / sugar isomerase: rhaI (ACGH48_14295).
